Organism: Kurthia sibirica. Proteins placed by automatic annotation (unreviewed entries).

Sub-pathway: (4-hydroxyphenyl)pyruvate from prephenate (NAD(+) route)
Step 1 of 1: prephenate dehydrogenase (EC 1.3.1.12). Genes: DEX24_13340 (A0A2U3AIT4)
  prephenate + NAD(+) = 3-(4-hydroxyphenyl)pyruvate + CO2 + NADH [RHEA:13869]

Pathway: L-tyrosine biosynthesis (amino-acid biosynthesis) in Kurthia sibirica.
